Upstream protein: Slc2a1
Organism: Rattus norvegicus (translated from human by orthology)
Modification: phosphorylation
Evidence: text mining, prediction, high-throughput screens or automatic expansion of pathway diagrams; not curated as such by hand; the effect may be indirect
Protein name: Solute carrier family 2, facilitated glucose transporter member 1

Proteins and sites reported downstream:
- Hdac2: Ser424 [Sparser; PMID 20388487]
- Jun: Ser73 [Sparser; PMID 28542209]
- Src: Tyr419 [REACH; PMID 27931517]; Tyr530 [REACH; PMID 31598171]
- Stat1: Ser727 [REACH, Sparser; PMID 20504369, 34560245]